FMN biosynthesis in Neorhizobium lilium

Class: Cofactor biosynthesis. Proteins placed by automatic annotation (unreviewed entries).

Sub-pathway: FMN from riboflavin (ATP route)
Step 1 of 1: riboflavin kinase (EC 2.7.1.26); FAD synthase (EC 2.7.7.2). Genes: EPK99_15860 (A0A444LGD4)
  riboflavin + ATP = FMN + ADP + H(+) [RHEA:14357]
  FMN + ATP + H(+) = FAD + diphosphate [RHEA:17237]
